Protoheme biosynthesis in Blumeria hordei DH14

Class: Porphyrin-containing compound metabolism. Proteins placed by automatic annotation (unreviewed entries).

Sub-pathway: protoheme from protoporphyrin-IX
Step 1 of 1: protoporphyrin ferrochelatase (EC 4.98.1.1). Genes: BGHDH14_bgh00265 (N1JIA8)
  heme b + 2 H(+) = protoporphyrin IX + Fe(2+) [RHEA:22584]
